# Exopolysaccharide biosynthesis - Mycolicibacterium mucogenicum
KEGG pathway mmuc00543
Organism: Mycolicibacterium mucogenicum (Prokaryotes > Bacteria > Actinomycetota > Mycolicibacterium)
Derived from the reference map by orthology, which does not show that the pathway is active here.
Only part of this genome's gene assignments is listed here.
Class: Metabolism > Glycan biosynthesis and metabolism

## Genes
* cysE (C1S78_008420): serine O-acetyltransferase [K00640; EC 2.3.1.30]
